D-ribose degradation in Pectobacterium fontis

Class: Carbohydrate metabolism. Proteins placed by automatic annotation (unreviewed entries).

Sub-pathway: D-ribose 5-phosphate from beta-D-ribopyranose
Step 1 of 2: D-ribose pyranase (EC 5.4.99.62). Genes: rbsD (OI69_03675, A0A7V8IKX2)
  beta-D-ribopyranose = beta-D-ribofuranose [RHEA:25432]
Step 2 of 2: ribokinase (EC 2.7.1.15). Genes: rbsK (OI69_03655, A0A7V8L5Z6)
  D-ribose + ATP = D-ribose 5-phosphate + ADP + H(+) [RHEA:13697]
